A KEGG organism pathway
Organism: Kwoniella dendrophila (Eukaryotes > Fungi > Basidiomycetes > Tremellomycetes)
Genes are placed on KEGG's reference pathway by orthology. The organism may not use every step.

[Reaction sequence 1 (genes listed for only part of it)]
1. 1-Phosphatidyl-D-myo-inositol => 1-Phosphatidyl-1D-myo-inositol 4-phosphate. ATP + 1-Phosphatidyl-D-myo-inositol <=> ADP + 1-Phosphatidyl-1D-myo-inositol 4-phosphate (R03361, EC 2.7.1.67). Catalysed by phosphatidylinositol 4-kinase A: L201_006674 (91097343); phosphatidylinositol 4-kinase B: L201_005348 (91096018).
2. 1-Phosphatidyl-1D-myo-inositol 4-phosphate => 1-Phosphatidyl-D-myo-inositol 4,5-bisphosphate. ATP + 1-Phosphatidyl-1D-myo-inositol 4-phosphate <=> ADP + 1-Phosphatidyl-D-myo-inositol 4,5-bisphosphate (R03469, EC 2.7.1.68). Catalysed by 1-phosphatidylinositol-4-phosphate 5-kinase: L201_000299 (91090971).
3. 1-Phosphatidyl-D-myo-inositol 4,5-bisphosphate => D-myo-Inositol 1,4,5-trisphosphate. 1-Phosphatidyl-D-myo-inositol 4,5-bisphosphate + H2O <=> D-myo-Inositol 1,4,5-trisphosphate + 1,2-Diacyl-sn-glycerol (R03435, EC 3.1.4.11). Catalysed by phosphatidylinositol phospholipase C, delta: L201_001087 (91091759).
4. D-myo-Inositol 1,4,5-trisphosphate => 1D-myo-Inositol 1,3,4,5-tetrakisphosphate. Reaction R03433. No gene is listed for this step.

[Further reactions]
  1D-myo-Inositol 3-phosphate => myo-Inositol. 1D-myo-Inositol 3-phosphate + H2O <=> myo-Inositol + Orthophosphate (R01187, EC 3.1.3.25). Catalysed by myo-inositol-1(or 4)-monophosphatase: L201_007321 (91097990), L201_007746 (91098414).
  1D-myo-Inositol 1,3,4,6-tetrakisphosphate => 1D-myo-Inositol 1,3,4,5,6-pentakisphosphate. ATP + 1D-myo-Inositol 1,3,4,6-tetrakisphosphate <=> ADP + 1D-myo-Inositol 1,3,4,5,6-pentakisphosphate (R03478, EC 2.7.1.140). Catalysed by inositol-polyphosphate multikinase: L201_000955 (91091627), L201_006400 (91097069).
  1-Phosphatidyl-D-myo-inositol => Inositol 1-phosphate. 1-Phosphatidyl-D-myo-inositol + H2O <=> Inositol 1-phosphate + 1,2-Diacyl-sn-glycerol (R03332, EC 3.1.4.11, 4.6.1.13). Catalysed by 1-phosphatidylinositol phosphodiesterase: L201_000915 (91091587), L201_006425 (91097094); phosphatidylinositol phospholipase C, delta: L201_001087.
  Inositol 1-phosphate => myo-Inositol. Inositol 1-phosphate + H2O <=> myo-Inositol + Orthophosphate (R01185, EC 3.1.3.25). Catalysed by myo-inositol-1(or 4)-monophosphatase: L201_007321, L201_007746.
  myo-Inositol <=> 2,4,6/3,5-Pentahydroxycyclohexanone. myo-Inositol + NAD+ <=> 2,4,6/3,5-Pentahydroxycyclohexanone + NADH + H+ (R01183, EC 1.1.1.18). Catalysed by myo-inositol 2-dehydrogenase / D-chiro-inositol 1-dehydrogenase: L201_002325 (91092997).
  3-Oxopropanoate => Acetyl-CoA. 3-Oxopropanoate + CoA + NAD+ <=> Acetyl-CoA + CO2 + NADH + H+ (R00705, EC 1.2.1.18, 1.2.1.27). Catalysed by malonate-semialdehyde dehydrogenase (acetylating) / methylmalonate-semialdehyde dehydrogenase: L201_006761 (91097430).
  3-Oxopropanoate => Acetyl-CoA. 3-Oxopropanoate + CoA + NADP+ <=> Acetyl-CoA + CO2 + NADPH + H+ (R00706, EC 1.2.1.18). Catalysed by malonate-semialdehyde dehydrogenase (acetylating) / methylmalonate-semialdehyde dehydrogenase: L201_006761.
  Glycerone phosphate => D-Glyceraldehyde 3-phosphate. D-Glyceraldehyde 3-phosphate <=> Glycerone phosphate (R01015, EC 5.3.1.1). Catalysed by triosephosphate isomerase (TIM): L201_005792 (91096462).
  myo-Inositol => D-Glucuronate. myo-Inositol + Oxygen <=> D-Glucuronate + H2O (R01184, EC 1.13.99.1). Catalysed by inositol oxygenase: L201_006392 (91097061).
  myo-Inositol => 1-Phosphatidyl-D-myo-inositol. CDP-diacylglycerol + myo-Inositol <=> CMP + 1-Phosphatidyl-D-myo-inositol (R01802, EC 2.7.8.11). Catalysed by CDP-diacylglycerol--inositol 3-phosphatidyltransferase: L201_000904 (91091576).
  1-Phosphatidyl-D-myo-inositol => 1-Phosphatidyl-1D-myo-inositol 3-phosphate. ATP + 1-Phosphatidyl-D-myo-inositol <=> ADP + 1-Phosphatidyl-1D-myo-inositol 3-phosphate (R03362, EC 2.7.1.137). Catalysed by phosphatidylinositol 3-kinase: L201_004970 (91095640).
  1-Phosphatidyl-1D-myo-inositol 3-phosphate => 1-Phosphatidyl-D-myo-inositol. 1-Phosphatidyl-1D-myo-inositol 3-phosphate + H2O <=> 1-Phosphatidyl-D-myo-inositol + Orthophosphate (R03363, EC 3.1.3.67). Catalysed by phosphatidylinositol-3,4,5-trisphosphate 3-phosphatase and dual-specificity protein phosphatase PTEN: L201_001565 (91092237).
  Phosphatidylinositol-3,4,5-trisphosphate => 1-Phosphatidyl-D-myo-inositol 4,5-bisphosphate. Phosphatidylinositol-3,4,5-trisphosphate + H2O <=> 1-Phosphatidyl-D-myo-inositol 4,5-bisphosphate + Orthophosphate (R04513, EC 3.1.3.67). Catalysed by phosphatidylinositol-3,4,5-trisphosphate 3-phosphatase and dual-specificity protein phosphatase PTEN: L201_001565.
  1-Phosphatidyl-D-myo-inositol 4,5-bisphosphate => 1-Phosphatidyl-1D-myo-inositol 4-phosphate. 1-Phosphatidyl-D-myo-inositol 4,5-bisphosphate + H2O <=> 1-Phosphatidyl-1D-myo-inositol 4-phosphate + Orthophosphate (R04404, EC 3.1.3.36). Catalysed by inositol polyphosphate 5-phosphatase INPP5B/F: L201_000500 (91091172); synaptojanin: L201_002829 (91093500).
  1-Phosphatidyl-1D-myo-inositol 3-phosphate => 1-Phosphatidyl-1D-myo-inositol 3,5-bisphosphate. ATP + 1-Phosphatidyl-1D-myo-inositol 3-phosphate <=> ADP + 1-Phosphatidyl-1D-myo-inositol 3,5-bisphosphate (R05802, EC 2.7.1.150). Catalysed by 1-phosphatidylinositol-3-phosphate 5-kinase: L201_001232 (91091904), L201_003609 (91094279).
  1-Phosphatidyl-1D-myo-inositol 3,5-bisphosphate => 1-Phosphatidyl-1D-myo-inositol 5-phosphate. 1-Phosphatidyl-1D-myo-inositol 3,5-bisphosphate + H2O <=> 1-Phosphatidyl-1D-myo-inositol 5-phosphate + Orthophosphate (R10928, EC 3.1.3.95). Catalysed by myotubularin-related protein 6/7/8: L201_000302 (91090974).
  Phosphatidylinositol-3,4,5-trisphosphate => 1-Phosphatidyl-1D-myo-inositol 3,4-bisphosphate. Phosphatidylinositol-3,4,5-trisphosphate + H2O <=> 1-Phosphatidyl-1D-myo-inositol 3,4-bisphosphate + Orthophosphate (R09827, EC 3.1.3.36). Catalysed by inositol polyphosphate 5-phosphatase INPP5B/F: L201_000500; synaptojanin: L201_002829.
  1-Phosphatidyl-1D-myo-inositol 3,5-bisphosphate => 1-Phosphatidyl-1D-myo-inositol 3-phosphate. 1-Phosphatidyl-1D-myo-inositol 3,5-bisphosphate + H2O <=> 1-Phosphatidyl-1D-myo-inositol 3-phosphate + Orthophosphate (R12124, EC 3.1.3.-). Catalysed by phosphatidylinositol 3,5-bisphosphate 5-phosphatase: L201_007935 (91098603).
  1-Phosphatidyl-1D-myo-inositol 4-phosphate => 1-Phosphatidyl-D-myo-inositol. 1-Phosphatidyl-1D-myo-inositol 4-phosphate + H2O <=> 1-Phosphatidyl-D-myo-inositol + Orthophosphate (R11680, EC 3.1.3.-). Catalysed by phosphatidylinositol 4-phosphatase: L201_007461 (91098129).
  myo-Inositol 4-phosphate => myo-Inositol. myo-Inositol 4-phosphate + H2O <=> myo-Inositol + Orthophosphate (R01186, EC 3.1.3.25). Catalysed by myo-inositol-1(or 4)-monophosphatase: L201_007321, L201_007746.
  D-myo-Inositol 1,4,5-trisphosphate => 1D-myo-Inositol 1,4,5,6-tetrakisphosphate. ATP + D-myo-Inositol 1,4,5-trisphosphate <=> ADP + 1D-myo-Inositol 1,4,5,6-tetrakisphosphate (R05800, EC 2.7.1.151). Catalysed by inositol-polyphosphate multikinase: L201_000955, L201_006400.
  1D-myo-Inositol 1,4,5,6-tetrakisphosphate => 1D-myo-Inositol 1,3,4,5,6-pentakisphosphate. ATP + 1D-myo-Inositol 1,4,5,6-tetrakisphosphate <=> ADP + 1D-myo-Inositol 1,3,4,5,6-pentakisphosphate (R05801, EC 2.7.1.151). Catalysed by inositol-polyphosphate multikinase: L201_000955, L201_006400.
  Phytic acid => 1-Diphosinositol pentakisphosphate. ATP + Phytic acid <=> ADP + 1-Diphosinositol pentakisphosphate (R05799, EC 2.7.4.24). Catalysed by inositol-hexakisphosphate/diphosphoinositol-pentakisphosphate 1-kinase: L201_005704 (91096374).
  1-Diphosinositol pentakisphosphate => 1D-myo-Inositol 1,5-bis(diphosphate) 2,3,4,6-tetrakisphosphate. ATP + 1-Diphosinositol pentakisphosphate <=> ADP + 1D-myo-Inositol 1,5-bis(diphosphate) 2,3,4,6-tetrakisphosphate (R10548, EC 2.7.4.21). Catalysed by inositol-hexakisphosphate 5-kinase: L201_004578 (91095248).
  Phytic acid => 5-PP-InsP5. ATP + Phytic acid <=> ADP + 5-PP-InsP5 (R09087, EC 2.7.4.21). Catalysed by inositol-hexakisphosphate 5-kinase: L201_004578.
  5-PP-InsP5 => 1D-myo-Inositol 1,5-bis(diphosphate) 2,3,4,6-tetrakisphosphate. ATP + 5-PP-InsP5 <=> ADP + 1D-myo-Inositol 1,5-bis(diphosphate) 2,3,4,6-tetrakisphosphate (R08964, EC 2.7.4.24). Catalysed by inositol-hexakisphosphate/diphosphoinositol-pentakisphosphate 1-kinase: L201_005704.
  D-Glucose 6-phosphate <=> 1D-myo-Inositol 3-phosphate (R07324, EC 5.5.1.4). Catalysed by myo-inositol-1-phosphate synthase: L201_002807 (91093478).
  1D-chiro-Inositol <=> 1-Keto-D-chiro-inositol. 1D-chiro-Inositol + NAD+ <=> 1-Keto-D-chiro-inositol + NADH + H+ (R09951, EC 1.1.1.369). Catalysed by myo-inositol 2-dehydrogenase / D-chiro-inositol 1-dehydrogenase: L201_002325.

The pathway described above: Inositol phosphate metabolism - Kwoniella dendrophila
KEGG pathway kep00562
Class: Metabolism > Carbohydrate metabolism
